L-histidine degradation into L-glutamate in Corallococcus interemptor

Class: Amino-acid degradation. Proteins placed by automatic annotation (unreviewed entries).

Sub-pathway: N-formimidoyl-L-glutamate from L-histidine
Step 1 of 3: histidine ammonia-lyase (EC 4.3.1.3). Genes: hutH (D7X96_02420, A0A3A8QXI3)
  L-histidine = trans-urocanate + NH4(+) [RHEA:21232]
Step 2 of 3: urocanate hydratase (EC 4.2.1.49). Genes: hutU (D7X96_14350, A0A3A8QTE2)
  4-imidazolone-5-propanoate = trans-urocanate + H2O [RHEA:13101]
Step 3 of 3: imidazolonepropionase (EC 3.5.2.7). Genes: hutI (D7X96_14360, A0A3A8QM93)
  4-imidazolone-5-propanoate + H2O = N-formimidoyl-L-glutamate [RHEA:23660]
